Organism: Brassica napus
Source: PlantRegMap
Method: promoter motif matches that lie in conserved elements or pass the FunTFBS conservation filter

Targets with a functional binding site (FunTFBS) (88):
BnaA03g32870D, BnaA07g03270D, BnaC09g00070D, BnaC05g37740D, BnaC03g50710D, BnaC05g39800D, BnaC03g01040D, BnaAnng22920D, BnaC08g14370D, BnaAnng37090D, BnaC03g35290D, BnaC09g42630D, BnaC07g37300D, BnaA02g20470D, BnaA06g26230D, BnaA01g12160D, BNAA06G01330D, BnaC03g38000D, BnaC09g18680D, BnaC07g12870D, BnaA01g12170D, BnaC05g11960D, BnaA07g24230D, BnaA09g44230D, BnaC02g21100D,
BnaC05g11370D, BnaA05g30170D, BnaC04g34970D, BnaA09g54270D, BnaA09g00960D, BnaA02g08390D, BnaA09g56690D, BnaC02g48820D, BnaA03g21080D, BnaC05g01520D, BnaAnng10170D, BnaAnng23890D, BnaC04g11020D, BnaAnng12140D, BnaA05g35820D, BnaA09g00970D, BnaA08g25690D, BnaC02g44570D, BnaC01g36990D, BnaCnng07720D, BnaC03g61790D, BnaA07g02570D, BnaA09g19160D, BnaC06g25770D, BnaC01g31940D,
BnaA07g20240D, BnaC04g08100D, BnaAnng19100D, BnaA05g02300D, BnaCnng36560D, BnaA09g44610D, BnaA02g34730D, BnaC08g14380D, BnaA02g15830D, BnaA02g33830D, BnaA07g29770D, BnaA03g30030D, BnaA09g39380D, BnaC09g00080D, BnaA01g17600D, BnaC03g16340D, BNAC06G33710D, BnaA09g17720D, BnaA05g37040D, BnaAnng17230D, BnaA07g24550D, BnaC01g13850D, BnaC01g37590D, BnaCnng01020D, BNAA02G30190D,
BnaC02g16760D, BnaC06g32970D, BNAC08G31530D, BnaC08g38720D, BnaC02g46240D, BnaCnng01090D, BnaA09g25060D, BnaA03g23810D, BnaC08g39270D, BnaA06g10370D, BnaA03g14220D, BnaC08g06680D, BnaA05g07300D

Regulon: BnaA08g28740D targets
